Organism: Arabidopsis halleri
Source: PlantRegMap
Method: promoter scan with the factor's binding motif, no further support

Genes with the motif in their promoter (97):
Araha.0091s0010 Araha.0525s0006 Araha.0568s0008 Araha.0689s0012 Araha.1006s0002 Araha.1071s0003 Araha.10723s0005 Araha.10772s0006 Araha.10780s0001 Araha.1122s0013 Araha.11348s0001 Araha.11348s0004 Araha.11451s0006 Araha.11660s0007 Araha.11735s0007 Araha.11756s0160 Araha.11756s0175 Araha.12053s0010 Araha.12115s0001 Araha.12146s0008 Araha.12216s0004 Araha.1261s0006 Araha.12985s0008 Araha.13184s0007 Araha.13387s0001
Araha.13610s0001 Araha.1403s0011 Araha.14055s0004 Araha.14462s0001 Araha.15242s0003 Araha.15603s0001 Araha.15627s0004 Araha.15695s0011 Araha.15705s0009 Araha.16477s0001 Araha.17452s0002 Araha.17962s0002 Araha.19188s0001 Araha.19302s0001 Araha.21076s0008 Araha.21110s0001 Araha.2190s0006 Araha.21964s0002 Araha.2210s0015 Araha.2211s0006 Araha.2295s0003 Araha.2321s0008 Araha.2504s0014 Araha.25099s0002 Araha.2525s0001
Araha.2668s0004 Araha.27173s0007 Araha.27173s0008 Araha.2719s0002 Araha.27768s0006 Araha.28070s0003 Araha.28070s0004 Araha.29985s0001 Araha.3038s0004 Araha.3282s0006 Araha.3365s0005 Araha.3417s0003 Araha.34230s0002 Araha.3696s0006 Araha.40010s0002 Araha.41332s0001 Araha.41447s0001 Araha.4249s0014 Araha.4378s0002 Araha.4747s0001 Araha.4921s0003 Araha.4956s0004 Araha.53811s0001 Araha.5406s0005 Araha.5497s0006
Araha.5540s0007 Araha.5714s0003 Araha.57288s0005 Araha.5796s0001 Araha.5903s0001 Araha.6542s0004 Araha.6678s0007 Araha.6678s0008 Araha.6740s0018 Araha.6954s0002 Araha.7109s0014 Araha.71465s0001 Araha.7254s0004 Araha.7329s0003 Araha.7438s0001 Araha.7587s0001 Araha.8092s0020 Araha.8594s0001 Araha.8614s0004 Araha.9917s0002 Araha.9962s0001 Araha.9974s0003

Regulon: Araha.5004s0010 targets
